Pathway: Valine, leucine and isoleucine biosynthesis - Halobacillus mangrovi
KEGG pathway hmn00290
Organism: Halobacillus mangrovi (Prokaryotes > Bacteria > Bacilli > Halobacillus)
Projected from a reference pathway through KEGG orthologs, so not all of it need apply to this organism.
Class: Metabolism > Amino acid metabolism

[Valine/isoleucine biosynthesis, pyruvate => valine / 2-oxobutanoate => isoleucine (module M00019, complete in this genome)]
1. Pyruvate => (S)-2-Acetolactate. (S)-2-Acetolactate + CO2 <=> 2 Pyruvate (R00226, EC 2.2.1.6). Catalysed by acetolactate synthase I/II/III large subunit: HM131_13205, HM131_14480, HM131_20220; acetolactate synthase I/III small subunit: HM131_14475.
2. (S)-2-Acetolactate <=> 3-Hydroxy-3-methyl-2-oxobutanoic acid (R05071, EC 1.1.1.86). Catalysed by ketol-acid reductoisomerase: HM131_14470.
3. 3-Hydroxy-3-methyl-2-oxobutanoic acid <=> (R)-2,3-Dihydroxy-3-methylbutanoate. (R)-2,3-Dihydroxy-3-methylbutanoate + NADP+ <=> 3-Hydroxy-3-methyl-2-oxobutanoic acid + NADPH + H+ (R04440, EC 1.1.1.86). Catalysed by ketol-acid reductoisomerase: HM131_14470.
  Alternative to steps 2-3: (S)-2-Acetolactate => (R)-2,3-Dihydroxy-3-methylbutanoate. (R)-2,3-Dihydroxy-3-methylbutanoate + NADP+ <=> (S)-2-Acetolactate + NADPH + H+ (R04439, EC 1.1.1.86). Catalysed by ketol-acid reductoisomerase: HM131_14470.
4. (R)-2,3-Dihydroxy-3-methylbutanoate => 3-Methyl-2-oxobutanoic acid. (R)-2,3-Dihydroxy-3-methylbutanoate <=> 3-Methyl-2-oxobutanoic acid + H2O (R04441, EC 4.2.1.9). Catalysed by dihydroxy-acid dehydratase: HM131_07145.
5. 3-Methyl-2-oxobutanoic acid => L-Valine. L-Valine + 2-Oxoglutarate <=> 3-Methyl-2-oxobutanoic acid + L-Glutamate (R01214, EC 2.6.1.42). Catalysed by branched-chain amino acid aminotransferase: HM131_01745, HM131_14485.
6. New starting compound: 2-Oxobutanoate => (S)-2-Aceto-2-hydroxybutanoate. Pyruvate + 2-Oxobutanoate <=> (S)-2-Aceto-2-hydroxybutanoate + CO2 (R08648, EC 2.2.1.6). Catalysed by acetolactate synthase I/II/III large subunit: HM131_13205, HM131_14480, HM131_20220; acetolactate synthase I/III small subunit: HM131_14475.
7. (S)-2-Aceto-2-hydroxybutanoate <=> (R)-3-Hydroxy-3-methyl-2-oxopentanoate (R05069, EC 1.1.1.86). Catalysed by ketol-acid reductoisomerase: HM131_14470.
8. (R)-3-Hydroxy-3-methyl-2-oxopentanoate <=> (R)-2,3-Dihydroxy-3-methylpentanoate. (R)-2,3-Dihydroxy-3-methylpentanoate + NADP+ <=> (R)-3-Hydroxy-3-methyl-2-oxopentanoate + NADPH + H+ (R05068, EC 1.1.1.86). Catalysed by ketol-acid reductoisomerase: HM131_14470.
9. (R)-2,3-Dihydroxy-3-methylpentanoate => (S)-3-Methyl-2-oxopentanoic acid. (R)-2,3-Dihydroxy-3-methylpentanoate <=> (S)-3-Methyl-2-oxopentanoic acid + H2O (R05070, EC 4.2.1.9). Catalysed by dihydroxy-acid dehydratase: HM131_07145.
10. (S)-3-Methyl-2-oxopentanoic acid => L-Isoleucine. L-Isoleucine + 2-Oxoglutarate <=> (S)-3-Methyl-2-oxopentanoic acid + L-Glutamate (R02199, EC 2.6.1.42). Catalysed by branched-chain amino acid aminotransferase: HM131_01745, HM131_14485.

[Leucine biosynthesis, 2-oxoisovalerate => 2-oxoisocaproate (module M00432, complete in this genome)]
1. 3-Methyl-2-oxobutanoic acid + Acetyl-CoA => alpha-Isopropylmalate. alpha-Isopropylmalate + CoA <=> Acetyl-CoA + 3-Methyl-2-oxobutanoic acid + H2O (R01213, EC 2.3.3.13). Catalysed by 2-isopropylmalate synthase: HM131_14465.
2. alpha-Isopropylmalate <=> (2R,3S)-3-Isopropylmalate. alpha-Isopropylmalate <=> 2-Isopropylmaleate + H2O (R03968, EC 4.2.1.33). Catalysed by 3-isopropylmalate/(R)-2-methylmalate dehydratase large subunit: HM131_14455; 3-isopropylmalate/(R)-2-methylmalate dehydratase small subunit: HM131_14450. Then: (2R,3S)-3-Isopropylmalate <=> 2-Isopropylmaleate + H2O (R04001, EC 4.2.1.33). Catalysed by 3-isopropylmalate/(R)-2-methylmalate dehydratase large subunit: HM131_14455; 3-isopropylmalate/(R)-2-methylmalate dehydratase small subunit: HM131_14450.
3. (2R,3S)-3-Isopropylmalate => 4-Methyl-2-oxopentanoate. (2R,3S)-3-Isopropylmalate + NAD+ <=> (2S)-2-Isopropyl-3-oxosuccinate + NADH + H+ (R04426, EC 1.1.1.85). Catalysed by 3-isopropylmalate dehydrogenase: HM131_14460. Then: 4-Methyl-2-oxopentanoate + CO2 <=> (2S)-2-Isopropyl-3-oxosuccinate (R01652). Non-enzymatic.

[Isoleucine biosynthesis, pyruvate => 2-oxobutanoate (module M00535, partly present)]
1. Pyruvate => (R)-2-Methylmalate. Reaction R07399. No gene is listed for this step.
2. (R)-2-Methylmalate => 2-Methylmaleate. (R)-2-Methylmalate <=> 2-Methylmaleate + H2O (R03896, EC 4.2.1.35). Catalysed by 3-isopropylmalate/(R)-2-methylmalate dehydratase large subunit: HM131_14455; 3-isopropylmalate/(R)-2-methylmalate dehydratase small subunit: HM131_14450.
3. 2-Methylmaleate => D-erythro-3-Methylmalate. 2-Methylmaleate + H2O <=> D-erythro-3-Methylmalate (R03898, EC 4.2.1.35). Catalysed by 3-isopropylmalate/(R)-2-methylmalate dehydratase large subunit: HM131_14455; 3-isopropylmalate/(R)-2-methylmalate dehydratase small subunit: HM131_14450.
4. D-erythro-3-Methylmalate => 2-Oxobutanoate. 2-Oxobutanoate + CO2 + NADH + H+ <=> D-erythro-3-Methylmalate + NAD+ (R00994, EC 1.1.1.85). Catalysed by 3-isopropylmalate dehydrogenase: HM131_14460.

[Further reactions]
  L-Threonine => 2-Oxobutanoate. L-Threonine <=> 2-Oxobutanoate + Ammonia (R00996, EC 4.3.1.19). Catalysed by threonine dehydratase: eutB (HM131_02790), HM131_14445.
  3-Methyl-2-oxobutanoic acid => L-Valine. L-Valine + H2O + NAD+ <=> 3-Methyl-2-oxobutanoic acid + Ammonia + NADH + H+ (R01434, EC 1.4.1.9). Catalysed by leucine dehydrogenase: HM131_09825.
  (S)-3-Methyl-2-oxopentanoic acid => L-Isoleucine. L-Isoleucine + NAD+ + H2O <=> (S)-3-Methyl-2-oxopentanoic acid + Ammonia + NADH + H+ (R02196, EC 1.4.1.9). Catalysed by leucine dehydrogenase: HM131_09825.
  L-Leucine <=> 4-Methyl-2-oxopentanoate. L-Leucine + H2O + NAD+ <=> 4-Methyl-2-oxopentanoate + Ammonia + NADH + H+ (R01088, EC 1.4.1.9). Catalysed by leucine dehydrogenase: HM131_09825.
  L-Leucine <=> 4-Methyl-2-oxopentanoate. L-Leucine + 2-Oxoglutarate <=> 4-Methyl-2-oxopentanoate + L-Glutamate (R01090, EC 2.6.1.42). Catalysed by branched-chain amino acid aminotransferase: HM131_01745, HM131_14485.

[Modules complete in this genome]
  Valine/isoleucine biosynthesis, pyruvate => valine / 2-oxobutanoate => isoleucine (M00019)
  Isoleucine biosynthesis, threonine => 2-oxobutanoate => isoleucine (M00570)
  Leucine biosynthesis, 2-oxoisovalerate => 2-oxoisocaproate (M00432)
